Cobalamine/B12 biosynthesis in Brenneria goodwinii FRB141

Genome GCF_002291445.1 (Gammaproteobacteria); 19 of 24 orthologous groups present.

- CysG, Uroporphyrinogen-III C-methyltransferase (COG0007; EC 2.1.1.107): AWC36_RS00740 (WP_095833304.1, 480 aa), AWC36_RS21250 (WP_048637217.1, 459 aa)
- CobF, Precorrin-2 methylase (COG2243; EC 2.1.1.130): AWC36_RS11630 (WP_095835792.1, 236 aa)
- CobJ, Precorrin-3B methylase (COG1010; EC 2.1.1.131): AWC36_RS11645 (WP_048639588.1, 241 aa)
- CobM, Precorrin-4 methylase (COG2875; EC 2.1.1.133;EC 2.1.1.271): AWC36_RS11655 (WP_048639590.1, 269 aa)
- CobK, Precorrin-6x reductase (COG2099; EC 1.3.1.54): AWC36_RS11640 (WP_095834498.1, 265 aa)
- CobL, Precorrin-6B methylase 1 (COG2241; EC 2.1.1.132): AWC36_RS11665 (WP_048639592.1, 199 aa)
- CobL, Precorrin-6B methylase 2 (COG2242; EC 2.1.1.132): AWC36_RS11660 (WP_048639591.1, 189 aa)
- CobH, Precorrin-8X methylmutase CbiC/CobH (COG2082; EC 5.4.99.61): AWC36_RS11675 (WP_048639593.1, 214 aa)
- CobB, Cobyrinic acid a,c-diamide synthase (COG1797; EC 6.3.5.9;EC6.3.5.11): AWC36_RS11685 (WP_095834499.1, 470 aa)
- CobN, Cobalamin biosynthesis protein CobN, Mg-chelatase (COG1429; EC 6.6.1.2): AWC36_RS06605 (WP_095833972.1, 1310 aa)
- BtuR, ATP:corrinoid adenosyltransferase (COG2109; EC 2.5.1.17): AWC36_RS07955 (WP_095834113.1, 196 aa)
- CobQ, Cobyric acid synthase (COG1492; EC 6.3.5.10): AWC36_RS11605 (WP_095834493.1, 508 aa)
- CbiB, Cobalamin biosynthesis protein CobD/CbiB (COG1270; EC 6.3.1.10): AWC36_RS11680 (WP_095835794.1, 320 aa)
- CobU, Adenosyl cobinamide kinase/adenosyl cobinamide phosphate guanylyltransferase (COG2087; EC 2.7.7.62;EC 2.7.1.156): AWC36_RS11600 (WP_095834492.1, 181 aa)
- CobS, Cobalamin synthase CobS (adenosylcobinamide-GDP ribazoletransferase) (COG0368; EC 2.7.8.26): AWC36_RS11595 (WP_048639579.1, 248 aa)
- CbiK, Cobalamin biosynthesis protein CbiK, Co2+ chelatase (COG4822; EC 4.99.1.3): AWC36_RS11635 (WP_095834497.1, 264 aa)
- CbiG, Cobalt-precorrin 5A hydrolase (COG2073; EC 3.7.1.12): AWC36_RS11650 (WP_048639589.1, 351 aa)
- CbiD, Cobalt-precorrin-5B methyltransferase (COG1903; EC 2.1.1.195): AWC36_RS11670 (WP_095835793.1, 374 aa)
- CobT, NaMN:DMB phosphoribosyltransferase (COG2038; EC 2.4.2.21): AWC36_RS11585 (WP_095834490.1, 354 aa)
Not found in this genome: CobT2 (COG4547), PduO (COG2096), CobY (COG2266), SirB (COG2138), CbiZ (COG1865)
